xylitol degradation

Organism: Zea mays CML247
Source: MaizeGDB_E2P2_CML247 E2P2 pathway table (computationally predicted pathway/genome database)

Identifier: LARABITOLUTIL-PWY
Synonyms: L-arabitol and xylitol utilization; L-arabitol and xylitol degradation
Pathway class: Xylitol Degradation
Linked pathways: D-xylulose 5-phosphate -> pentose phosphate pathway (non-oxidative branch)
Evidence in the reference record: computational

Reaction steps:
1. NAD+ + xylitol => D-xylulose + NADH + H+ (EC 1.1.1.9; D-XYLULOSE-REDUCTASE-RXN)
   enzyme: D-xylulose reductase, encoded by Zm00023ab216690
2. D-xylulose + ATP => H+ + D-xylulose 5-phosphate + ADP (EC 2.7.1.17; XYLULOKIN-RXN)
   enzyme: xylulokinase, encoded by Zm00023ab113030

Genes (2): Zm00023ab216690, Zm00023ab113030
